Organism: Strix occidentalis caurina. Proteins placed by automatic annotation (unreviewed entries).

Other members. Genes: ENSSOCG00000007537.1 (A0A8D0F555)

Pathway: guanine degradation (purine metabolism) in Strix occidentalis caurina.
